Streptococcus intermedius FDAARGOS_233
======================================

Carbohydrate-active enzymes of this genome, by CAZy family (locus or protein name [GenBank protein]).
Taxonomy ID: 1338
Lineage: cellular organisms; Bacteria; Bacillati; Bacillota; Bacilli; Lactobacillales; Streptococcaceae; Streptococcus; Streptococcus anginosus group
Glycoside Hydrolases (GH) in 29 proteins; GlycosylTransferases (GT) in 24 proteins; Polysaccharide Lyases (PL) in 2 proteins; Carbohydrate Esterases (CE) in 2 proteins; Carbohydrate-Binding Modules (CBM) in 15 proteins

GH1
  A6J72_04020 [ARC26456.1]
  A6J72_07660 [ARC27060.1]
  A6J72_08575 [ARC27216.1]
GH2+CBM32+GH20
  A6J72_08555 [ARC27212.1]
GH13
  A6J72_03955 [ARC26447.1]
  A6J72_02895 [ARC26262.1]
  A6J72_01145 [ARC25952.2]
GH20
  A6J72_02040 [ARC26111.1]
GH23
  A6J72_00730 [ARC25877.1]
GH25
  A6J72_01805 [ARC26073.1]
  A6J72_01770 [ARC26066.1]
GH32
  A6J72_07615 [ARC27052.1]
GH35
  A6J72_05075 [ARC26639.2]
GH38
  A6J72_02050 [ARC26113.1]
GH73
  A6J72_01310 [ARC25983.1]
GH77
  A6J72_05880 [ARC26762.1]
GH85+CBM32
  A6J72_02065 [ARC26115.1]
GH88
  A6J72_07430 [ARC27443.1]
GH92
  A6J72_02060 [ARC27410.1]
GH125
  A6J72_02055 [ARC26114.1]
GH170
  A6J72_04770 [ARC26590.1]
GT2
  A6J72_01615 [ARC26040.1]
  A6J72_01600 [ARC26037.1]
  A6J72_03900 [ARC26436.1]
  A6J72_01645 [ARC26043.1]
  A6J72_06095 [ARC26800.1]
  A6J72_01630 [AVH83526.1]
GT4
  A6J72_01585 [ARC26034.1]
  A6J72_01515 [ARC26021.1]
  A6J72_07065 [ARC26959.1]
  A6J72_01520 [ARC26022.1]
  A6J72_06090 [ARC26799.1]
  A6J72_01605 [ARC26038.1]
  A6J72_06070 [AVH83562.1]
GT5
  A6J72_08750 [ARC27249.1]
GT8
  A6J72_07985 (fragment) [ARC27108.1]
  A6J72_07980 (fragment) [ARC27446.1]
GT28
  A6J72_02970 [ARC26277.1]
GT35
  A6J72_08755 [ARC27250.1]
  A6J72_05885 [ARC26763.1]
GT51
  A6J72_06520 [ARC26862.1]
  A6J72_03275 [ARC26332.1]
  A6J72_04630 [AVH83550.1]
GT119
  A6J72_01800 [ARC26072.1]
  A6J72_02215 [ARC26143.1]
PL12
  A6J72_07455 [ARC27023.1]
CE4
  A6J72_09550 [ARC27455.1]
CE9
  A6J72_03595 [ARC26387.1]
CBM16+GH16
  A6J72_04055 [ARC26462.1]
CBM40+GH33
  A6J72_05350 [AVH83551.1]
CBM41+CBM41+CBM48+GH13
  A6J72_07020 [ARC26950.1]
CBM41+CBM48+GH13
  A6J72_00520 [ARC25840.1]
CBM48+GH13
  A6J72_08735 [ARC27246.1]
CBM50
  A6J72_05565 [ARC26704.1]
  A6J72_06545 [ARC26867.1]
CBM50+GHnc
  A6J72_05545 [AVH83556.1]
CBM68+CBM48+GH13
  A6J72_05845 [ARC26756.1]
CBM70+PL8
  A6J72_07395 [ARC27012.1]